Pathway: Fatty acid biosynthesis - Actinomyces marmotae
KEGG pathway amam00061
Organism: Actinomyces marmotae (Prokaryotes > Bacteria > Actinomycetota > Actinomyces)
Derived from the reference map by orthology, which does not show that the pathway is active here.
Class: Metabolism > Lipid metabolism

[Fatty acid biosynthesis, elongation (module M00083, complete in this genome)]
(1) Acetyl-[acyl-carrier protein] + Malonyl-[acyl-carrier protein] => Acetoacetyl-[acp]. Acetyl-[acyl-carrier protein] + Malonyl-[acyl-carrier protein] <=> Acetoacetyl-[acp] + CO2 + Acyl-carrier protein (R04355, EC 2.3.1.179, 2.3.1.-). Catalysed by 3-oxoacyl-[acyl-carrier-protein] synthase II: HPC72_05905; fatty acid synthase, bacteria type: HPC72_05310.
(2) Acetoacetyl-[acp] <=> (3R)-3-Hydroxybutanoyl-[acyl-carrier protein]. (3R)-3-Hydroxybutanoyl-[acyl-carrier protein] + NADP+ <=> Acetoacetyl-[acp] + NADPH + H+ (R04533, EC 1.1.1.100, 2.3.1.-). Catalysed by 3-oxoacyl-[acyl-carrier protein] reductase: HPC72_00720; fatty acid synthase, bacteria type: HPC72_05310.
(3) (3R)-3-Hydroxybutanoyl-[acyl-carrier protein] <=> But-2-enoyl-[acyl-carrier protein]. (3R)-3-Hydroxybutanoyl-[acyl-carrier protein] <=> But-2-enoyl-[acyl-carrier protein] + H2O (R04428, EC 2.3.1.-). Catalysed by fatty acid synthase, bacteria type: HPC72_05310.
(4) But-2-enoyl-[acyl-carrier protein] <=> Butyryl-[acp]. Butyryl-[acp] + NAD+ <=> But-2-enoyl-[acyl-carrier protein] + NADH + H+ (R04429, EC 2.3.1.-). Catalysed by fatty acid synthase, bacteria type: HPC72_05310.
(5) Butyryl-[acp] + Malonyl-[acyl-carrier protein] => 3-Oxohexanoyl-[acp]. Butyryl-[acp] + Malonyl-[acyl-carrier protein] <=> 3-Oxohexanoyl-[acp] + CO2 + Acyl-carrier protein (R04952, EC 2.3.1.179, 2.3.1.-). Catalysed by 3-oxoacyl-[acyl-carrier-protein] synthase II: HPC72_05905; fatty acid synthase, bacteria type: HPC72_05310.
(6) 3-Oxohexanoyl-[acp] <=> (3R)-3-Hydroxyhexanoyl-[acyl-carrier protein]. (3R)-3-Hydroxyhexanoyl-[acyl-carrier protein] + NADP+ <=> 3-Oxohexanoyl-[acp] + NADPH + H+ (R04953, EC 1.1.1.100, 2.3.1.-). Catalysed by 3-oxoacyl-[acyl-carrier protein] reductase: HPC72_00720; fatty acid synthase, bacteria type: HPC72_05310.
(7) (3R)-3-Hydroxyhexanoyl-[acyl-carrier protein] <=> trans-Hex-2-enoyl-[acp]. (3R)-3-Hydroxyhexanoyl-[acyl-carrier protein] <=> trans-Hex-2-enoyl-[acp] + H2O (R04954, EC 2.3.1.-). Catalysed by fatty acid synthase, bacteria type: HPC72_05310.
(8) trans-Hex-2-enoyl-[acp] <=> Hexanoyl-[acp]. Hexanoyl-[acp] + NAD+ <=> trans-Hex-2-enoyl-[acp] + NADH + H+ (R04955, EC 2.3.1.-). Catalysed by fatty acid synthase, bacteria type: HPC72_05310.
(9) Hexanoyl-[acp] + Malonyl-[acyl-carrier protein] => 3-Oxooctanoyl-[acp]. Hexanoyl-[acp] + Malonyl-[acyl-carrier protein] <=> 3-Oxooctanoyl-[acp] + CO2 + Acyl-carrier protein (R04957, EC 2.3.1.179, 2.3.1.-). Catalysed by 3-oxoacyl-[acyl-carrier-protein] synthase II: HPC72_05905; fatty acid synthase, bacteria type: HPC72_05310.
(10) 3-Oxooctanoyl-[acp] <=> (3R)-3-Hydroxyoctanoyl-[acyl-carrier protein]. (3R)-3-Hydroxyoctanoyl-[acyl-carrier protein] + NADP+ <=> 3-Oxooctanoyl-[acp] + NADPH + H+ (R04536, EC 1.1.1.100, 2.3.1.-). Catalysed by 3-oxoacyl-[acyl-carrier protein] reductase: HPC72_00720; fatty acid synthase, bacteria type: HPC72_05310.
(11) (3R)-3-Hydroxyoctanoyl-[acyl-carrier protein] <=> trans-Oct-2-enoyl-[acp]. (3R)-3-Hydroxyoctanoyl-[acyl-carrier protein] <=> trans-Oct-2-enoyl-[acp] + H2O (R04537, EC 2.3.1.-). Catalysed by fatty acid synthase, bacteria type: HPC72_05310.
(12) trans-Oct-2-enoyl-[acp] <=> Octanoyl-[acp]. Octanoyl-[acp] + NAD+ <=> trans-Oct-2-enoyl-[acp] + NADH + H+ (R04958, EC 2.3.1.-). Catalysed by fatty acid synthase, bacteria type: HPC72_05310.
(13) Octanoyl-[acp] + Malonyl-[acyl-carrier protein] => 3-Oxodecanoyl-[acp]. Octanoyl-[acp] + Malonyl-[acyl-carrier protein] <=> 3-Oxodecanoyl-[acp] + CO2 + Acyl-carrier protein (R04960, EC 2.3.1.179, 2.3.1.-). Catalysed by 3-oxoacyl-[acyl-carrier-protein] synthase II: HPC72_05905; fatty acid synthase, bacteria type: HPC72_05310.
(14) 3-Oxodecanoyl-[acp] <=> (3R)-3-Hydroxydecanoyl-[acyl-carrier protein]. (3R)-3-Hydroxydecanoyl-[acyl-carrier protein] + NADP+ <=> 3-Oxodecanoyl-[acp] + NADPH (R04534, EC 1.1.1.100, 2.3.1.-). Catalysed by 3-oxoacyl-[acyl-carrier protein] reductase: HPC72_00720; fatty acid synthase, bacteria type: HPC72_05310.
(15) (3R)-3-Hydroxydecanoyl-[acyl-carrier protein] <=> trans-Dec-2-enoyl-[acp]. (3R)-3-Hydroxydecanoyl-[acyl-carrier protein] <=> trans-Dec-2-enoyl-[acp] + H2O (R04535, EC 2.3.1.-). Catalysed by fatty acid synthase, bacteria type: HPC72_05310.
(16) trans-Dec-2-enoyl-[acp] <=> Decanoyl-[acp]. Decanoyl-[acp] + NAD+ <=> trans-Dec-2-enoyl-[acp] + NADH + H+ (R04961, EC 2.3.1.-). Catalysed by fatty acid synthase, bacteria type: HPC72_05310.
(17) Decanoyl-[acp] + Malonyl-[acyl-carrier protein] => 3-Oxododecanoyl-[acp]. Decanoyl-[acp] + Malonyl-[acyl-carrier protein] <=> 3-Oxododecanoyl-[acp] + CO2 + Acyl-carrier protein (R04963, EC 2.3.1.179, 2.3.1.-). Catalysed by 3-oxoacyl-[acyl-carrier-protein] synthase II: HPC72_05905; fatty acid synthase, bacteria type: HPC72_05310.
(18) 3-Oxododecanoyl-[acp] <=> (3R)-3-Hydroxydodecanoyl-[acyl-carrier protein]. (3R)-3-Hydroxydodecanoyl-[acyl-carrier protein] + NADP+ <=> 3-Oxododecanoyl-[acp] + NADPH + H+ (R04964, EC 1.1.1.100, 2.3.1.-). Catalysed by 3-oxoacyl-[acyl-carrier protein] reductase: HPC72_00720; fatty acid synthase, bacteria type: HPC72_05310.
(19) (3R)-3-Hydroxydodecanoyl-[acyl-carrier protein] <=> trans-Dodec-2-enoyl-[acp]. (3R)-3-Hydroxydodecanoyl-[acyl-carrier protein] <=> trans-Dodec-2-enoyl-[acp] + H2O (R04965, EC 2.3.1.-). Catalysed by fatty acid synthase, bacteria type: HPC72_05310.
(20) trans-Dodec-2-enoyl-[acp] <=> Dodecanoyl-[acyl-carrier protein]. Dodecanoyl-[acyl-carrier protein] + NAD+ <=> trans-Dodec-2-enoyl-[acp] + NADH + H+ (R04724, EC 2.3.1.-). Catalysed by fatty acid synthase, bacteria type: HPC72_05310.
(21) Dodecanoyl-[acyl-carrier protein] + Malonyl-[acyl-carrier protein] => 3-Oxotetradecanoyl-[acp]. Dodecanoyl-[acyl-carrier protein] + Malonyl-[acyl-carrier protein] <=> 3-Oxotetradecanoyl-[acp] + CO2 + Acyl-carrier protein (R04726, EC 2.3.1.179, 2.3.1.-). Catalysed by 3-oxoacyl-[acyl-carrier-protein] synthase II: HPC72_05905; fatty acid synthase, bacteria type: HPC72_05310.
(22) 3-Oxotetradecanoyl-[acp] <=> (3R)-3-Hydroxytetradecanoyl-[acyl-carrier protein]. (3R)-3-Hydroxytetradecanoyl-[acyl-carrier protein] + NADP+ <=> 3-Oxotetradecanoyl-[acp] + NADPH + H+ (R04566, EC 1.1.1.100, 2.3.1.-). Catalysed by 3-oxoacyl-[acyl-carrier protein] reductase: HPC72_00720; fatty acid synthase, bacteria type: HPC72_05310.
(23) (3R)-3-Hydroxytetradecanoyl-[acyl-carrier protein] <=> trans-Tetradec-2-enoyl-[acp]. (3R)-3-Hydroxytetradecanoyl-[acyl-carrier protein] <=> trans-Tetradec-2-enoyl-[acp] + H2O (R04568, EC 2.3.1.-). Catalysed by fatty acid synthase, bacteria type: HPC72_05310.
(24) trans-Tetradec-2-enoyl-[acp] <=> Tetradecanoyl-[acp]. Tetradecanoyl-[acp] + NAD+ <=> trans-Tetradec-2-enoyl-[acp] + NADH + H+ (R04966, EC 2.3.1.-). Catalysed by fatty acid synthase, bacteria type: HPC72_05310.
(25) Tetradecanoyl-[acp] + Malonyl-[acyl-carrier protein] => 3-Oxohexadecanoyl-[acp]. Tetradecanoyl-[acp] + Malonyl-[acyl-carrier protein] <=> 3-Oxohexadecanoyl-[acp] + CO2 + Acyl-carrier protein (R04968, EC 2.3.1.179, 2.3.1.-). Catalysed by 3-oxoacyl-[acyl-carrier-protein] synthase II: HPC72_05905; fatty acid synthase, bacteria type: HPC72_05310.
(26) 3-Oxohexadecanoyl-[acp] <=> (3R)-3-Hydroxypalmitoyl-[acyl-carrier protein]. (3R)-3-Hydroxypalmitoyl-[acyl-carrier protein] + NADP+ <=> 3-Oxohexadecanoyl-[acp] + NADPH + H+ (R04543, EC 1.1.1.100, 2.3.1.-). Catalysed by 3-oxoacyl-[acyl-carrier protein] reductase: HPC72_00720; fatty acid synthase, bacteria type: HPC72_05310.
(27) (3R)-3-Hydroxypalmitoyl-[acyl-carrier protein] <=> trans-Hexadec-2-enoyl-[acp]. (3R)-3-Hydroxypalmitoyl-[acyl-carrier protein] <=> trans-Hexadec-2-enoyl-[acp] + H2O (R04544, EC 2.3.1.-). Catalysed by fatty acid synthase, bacteria type: HPC72_05310.
(28) trans-Hexadec-2-enoyl-[acp] <=> Hexadecanoyl-[acp]. Hexadecanoyl-[acp] + NAD+ <=> trans-Hexadec-2-enoyl-[acp] + NADH + H+ (R04969, EC 2.3.1.-). Catalysed by fatty acid synthase, bacteria type: HPC72_05310.

[Fatty acid biosynthesis, initiation (module M00082, partly present)]
(1) Acetyl-CoA <=> Malonyl-CoA. ATP + Acetyl-CoA + HCO3- <=> ADP + Orthophosphate + Malonyl-CoA (R00742, EC 6.4.1.2). Catalysed by acetyl-CoA/propionyl-CoA/long-chain acyl-CoA carboxylase, biotin carboxylase, biotin carboxyl carrier protein: HPC72_05320.
(2) Malonyl-CoA => Malonyl-[acyl-carrier protein]. Malonyl-CoA + Acyl-carrier protein <=> CoA + Malonyl-[acyl-carrier protein] (R01626, EC 2.3.1.-). Catalysed by fatty acid synthase, bacteria type: HPC72_05310.
(3) From the substrate of step 1: Acetyl-CoA => Acetyl-[acyl-carrier protein]. Acetyl-CoA + Acyl-carrier protein <=> CoA + Acetyl-[acyl-carrier protein] (R01624, EC 2.3.1.-). Catalysed by fatty acid synthase, bacteria type: HPC72_05310.
(4) Acetyl-[acyl-carrier protein] + Malonyl-[acyl-carrier protein] => Acetoacetyl-[acp]. Reaction R04355 (HPC72_05905, HPC72_05310), as in step 1 of module M00083.

[Further reactions]
* Hexadecanoic acid => Palmitoyl-CoA. ATP + Hexadecanoic acid + CoA <=> AMP + Palmitoyl-CoA + Diphosphate (R01280, EC 6.2.1.3). Catalysed by long-chain-fatty-acid---CoA ligase: HPC72_04015, HPC72_07405, HPC72_07410.
* Acyl-[acyl-carrier protein] + Malonyl-[acyl-carrier protein] => 3-Oxoacyl-[acyl-carrier protein]. Acyl-[acyl-carrier protein] + Malonyl-[acyl-carrier protein] <=> 3-Oxoacyl-[acyl-carrier protein] + CO2 + Acyl-carrier protein (R02768, EC 2.3.1.179). Catalysed by 3-oxoacyl-[acyl-carrier-protein] synthase II: HPC72_05905.
* 3-Oxoacyl-[acyl-carrier protein] <=> (3R)-3-Hydroxyacyl-[acyl-carrier protein]. (3R)-3-Hydroxyacyl-[acyl-carrier protein] + NADP+ <=> 3-Oxoacyl-[acyl-carrier protein] + NADPH + H+ (R02767, EC 1.1.1.100). Catalysed by 3-oxoacyl-[acyl-carrier protein] reductase: HPC72_00720.
* Hexadecanoyl-[acp] + Malonyl-[acyl-carrier protein] => 3-Oxostearoyl-[acp]. Hexadecanoyl-[acp] + Malonyl-[acyl-carrier protein] <=> 3-Oxostearoyl-[acp] + Acyl-carrier protein + CO2 (R07762, EC 2.3.1.179, 2.3.1.-). Catalysed by 3-oxoacyl-[acyl-carrier-protein] synthase II: HPC72_05905; fatty acid synthase, bacteria type: HPC72_05310.
* 3-Oxostearoyl-[acp] <=> (3R)-3-Hydroxyoctadecanoyl-[acyl-carrier protein]. 3-Oxostearoyl-[acp] + NADPH + H+ <=> (3R)-3-Hydroxyoctadecanoyl-[acyl-carrier protein] + NADP+ (R07763, EC 1.1.1.100, 2.3.1.-). Catalysed by 3-oxoacyl-[acyl-carrier protein] reductase: HPC72_00720; fatty acid synthase, bacteria type: HPC72_05310.
* (3R)-3-Hydroxyoctadecanoyl-[acyl-carrier protein] <=> (2E)-Octadecenoyl-[acp]. (3R)-3-Hydroxyoctadecanoyl-[acyl-carrier protein] <=> (2E)-Octadecenoyl-[acp] + H2O (R07764, EC 2.3.1.-). Catalysed by fatty acid synthase, bacteria type: HPC72_05310.
* (2E)-Octadecenoyl-[acp] <=> Octadecanoyl-[acyl-carrier protein]. (2E)-Octadecenoyl-[acp] + NADH + H+ <=> Octadecanoyl-[acyl-carrier protein] + NAD+ (R07765, EC 2.3.1.-). Catalysed by fatty acid synthase, bacteria type: HPC72_05310.
* Hexadecanoyl-[acp] => Palmitoyl-CoA. Hexadecanoyl-[acp] + CoA <=> Palmitoyl-CoA + Acyl-carrier protein (R10700, EC 2.3.1.-). Catalysed by fatty acid synthase, bacteria type: HPC72_05310.
* Long-chain fatty acid => Long-chain acyl-CoA. ATP + Long-chain fatty acid + CoA <=> AMP + Diphosphate + Long-chain acyl-CoA (R00390, EC 6.2.1.3). Catalysed by long-chain-fatty-acid---CoA ligase: HPC72_04015, HPC72_07405, HPC72_07410.
* Malonyl-CoA + Acetyl-CoA => Long-chain acyl-CoA. Acetyl-CoA + n Malonyl-CoA + n NADPH + n NADH + 2n H+ <=> Long-chain acyl-CoA + n CoA + n CO2 + n NADP+ + n NAD+ + n H2O (R12328, EC 2.3.1.-). Catalysed by fatty acid synthase, bacteria type: HPC72_05310.

[Compounds on the reference map, across all species]
Acetyl-CoA; Malonyl-CoA; Palmitoyl-CoA; Acyl-[acyl-carrier protein]; Acyl-carrier protein; Hexadecanoic acid; Malonate; Long-chain fatty acid; 3-Oxoacyl-[acyl-carrier protein]; trans-2,3-Dehydroacyl-[acyl-carrier protein]; (9Z)-Octadecenoic acid; Oleoyl-[acyl-carrier protein]; Malonyl-[acyl-carrier protein]; (3R)-3-Hydroxyacyl-[acyl-carrier protein]; Octadecanoic acid; Decanoic acid; Dodecanoic acid; Long-chain acyl-CoA; Acetyl-[acyl-carrier protein]; Octadecanoyl-[acyl-carrier protein]; cis-Dec-3-enoyl-[acp]; But-2-enoyl-[acyl-carrier protein]; (3R)-3-Hydroxybutanoyl-[acyl-carrier protein]; (3R)-3-Hydroxydecanoyl-[acyl-carrier protein]; (3R)-3-Hydroxyoctanoyl-[acyl-carrier protein]; (3R)-3-Hydroxypalmitoyl-[acyl-carrier protein]; (3R)-3-Hydroxytetradecanoyl-[acyl-carrier protein]; Dodecanoyl-[acyl-carrier protein]; Acetoacetyl-[acp]; Butyryl-[acp]; 3-Oxohexanoyl-[acp]; (3R)-3-Hydroxyhexanoyl-[acyl-carrier protein]; trans-Hex-2-enoyl-[acp]; Hexanoyl-[acp]; 3-Oxooctanoyl-[acp]; trans-Oct-2-enoyl-[acp]; Octanoyl-[acp]; 3-Oxodecanoyl-[acp]; trans-Dec-2-enoyl-[acp]; Decanoyl-[acp]; 3-Oxododecanoyl-[acp]; (3R)-3-Hydroxydodecanoyl-[acyl-carrier protein]; trans-Dodec-2-enoyl-[acp]; 3-Oxotetradecanoyl-[acp]; trans-Tetradec-2-enoyl-[acp]; Tetradecanoyl-[acp]; 3-Oxohexadecanoyl-[acp]; trans-Hexadec-2-enoyl-[acp]; Hexadecanoyl-[acp]; Octanoic acid; Tetradecanoic acid; (9Z)-Hexadecenoic acid; 3-Oxostearoyl-[acp]; (3R)-3-Hydroxyoctadecanoyl-[acyl-carrier protein]; (2E)-Octadecenoyl-[acp]; Hexadecenoyl-[acyl-carrier protein]; Long-chain acyl-[acyl-carrier protein]; n-7 Unsaturated acyl-[acyl-carrier protein]

[Modules complete in this genome]
* beta-Oxidation, acyl-CoA synthesis (M00086)
* Fatty acid biosynthesis, elongation (M00083)

[Related pathways]
* Citrate cycle (TCA cycle); Mycolic acid biosynthesis; beta-Alanine metabolism; Glycerolipid metabolism; Glycerophospholipid metabolism; Pyruvate metabolism; Lipoic acid metabolism
